# Nicotinate and nicotinamide metabolism - Deinococcus aetherius
KEGG pathway dah00760
Organism: Deinococcus aetherius (Prokaryotes > Bacteria > Deinococcota > Deinococcus)
Derived from the reference map by orthology, which does not show that the pathway is active here.
Only part of this genome's gene assignments is listed here.
Class: Metabolism > Metabolism of cofactors and vitamins

## Reactions
  Nicotinate D-ribonucleotide <=> Deamino-NAD+. ATP + Nicotinate D-ribonucleotide <=> Diphosphate + Deamino-NAD+ (R03005, EC 2.7.7.1). Catalysed by bifunctional NMN adenylyltransferase/nudix hydrolase: DAETH_06400.
  Deamino-NAD+ => NAD+. ATP + Deamino-NAD+ + Ammonia <=> AMP + Diphosphate + NAD+ (R00189, EC 6.3.1.5). Catalysed by NAD+ synthase: nadE (DAETH_07730).
  Succinate semialdehyde => Succinate. Succinate semialdehyde + NAD+ + H2O <=> Succinate + NADH + H+ (R00713, EC 1.2.1.16). Catalysed by succinate-semialdehyde dehydrogenase / glutarate-semialdehyde dehydrogenase: DAETH_40410.
  Succinate semialdehyde => Succinate. Succinate semialdehyde + NADP+ + H2O <=> Succinate + NADPH + H+ (R00714, EC 1.2.1.16, 1.2.1.79). Catalysed by succinate-semialdehyde dehydrogenase / glutarate-semialdehyde dehydrogenase: DAETH_40410.
  Nicotinate D-ribonucleotide <=> Nicotinate. Nicotinate D-ribonucleotide + Diphosphate + ADP + Orthophosphate <=> Nicotinate + 5-Phospho-alpha-D-ribose 1-diphosphate + ATP + H2O + H+ (R01724, EC 6.3.4.21). Catalysed by nicotinate phosphoribosyltransferase: DAETH_07780.
  Nicotinate D-ribonucleotide => Nicotinate D-ribonucleoside. Nicotinate D-ribonucleotide + H2O <=> Nicotinate D-ribonucleoside + Orthophosphate (R03346, EC 3.1.3.5). Catalysed by 5'-nucleotidase: DAETH_14840; 5'/3'-nucleotidase: surE (DAETH_31750); 5'-nucleotidase / UDP-sugar diphosphatase: DAETH_35300.
  Nicotinate D-ribonucleoside <=> Nicotinate. Nicotinate D-ribonucleoside + Orthophosphate <=> Nicotinate + alpha-D-Ribose 1-phosphate + H+ (R02295, EC 2.4.2.1). Catalysed by purine-nucleoside phosphorylase: DAETH_21280, DAETH_24980.
  Deamino-NAD+ => Nicotinate D-ribonucleotide. Deamino-NAD+ + H2O <=> AMP + Nicotinate D-ribonucleotide (R03004, EC 3.6.1.22). Catalysed by NAD+ diphosphatase: nudC (DAETH_12860).
  NAD+ => Nicotinamide D-ribonucleotide. NAD+ + H2O <=> AMP + Nicotinamide D-ribonucleotide (R00103, EC 3.6.1.22). Catalysed by NAD+ diphosphatase: nudC.
  Nicotinamide D-ribonucleotide <=> NAD+. ATP + Nicotinamide D-ribonucleotide <=> Diphosphate + NAD+ (R00137, EC 2.7.7.1). Catalysed by bifunctional NMN adenylyltransferase/nudix hydrolase: DAETH_06400.
  NAD+ => Nicotinamide. NAD+ + Histone N6-acetyl-L-lysine + H2O <=> Nicotinamide + Histone-L-lysine + O-Acetyl-ADP-ribose + H+ (R10633, EC 2.3.1.286). Catalysed by NAD-dependent protein deacetylase/lipoamidase: cobB (DAETH_04890).
  NAD+ => Nicotinamide. NAD+ + Protein N6-acetyl-L-lysine + H2O <=> Nicotinamide + Protein lysine + O-Acetyl-ADP-ribose + H+ (R10634, EC 2.3.1.286). Catalysed by NAD-dependent protein deacetylase/lipoamidase: cobB.
  Nicotinamide D-ribonucleotide <=> Nicotinamide. Nicotinamide D-ribonucleotide + Diphosphate <=> Nicotinamide + 5-Phospho-alpha-D-ribose 1-diphosphate (R01271, EC 2.4.2.12). Catalysed by nicotinamide phosphoribosyltransferase: DAETH_06390.
  Nicotinamide D-ribonucleotide => Nicotinamide-beta-riboside. Nicotinamide D-ribonucleotide + H2O <=> Nicotinamide-beta-riboside + Orthophosphate (R02323, EC 3.1.3.5). Catalysed by 5'-nucleotidase: DAETH_14840; 5'/3'-nucleotidase: surE; 5'-nucleotidase / UDP-sugar diphosphatase: DAETH_35300.
  Nicotinamide-beta-riboside <=> Nicotinamide. Nicotinamide-beta-riboside + Orthophosphate <=> Nicotinamide + alpha-D-Ribose 1-phosphate (R02294, EC 2.4.2.1). Catalysed by purine-nucleoside phosphorylase: DAETH_21280, DAETH_24980.
